# Solute transport > carrier-mediated transport > MFS superfamily > SP family

Organism: Dioscorea dumetorum
Source: MapMan bin assignment (PLAZA 5.0)

Solute transport > carrier-mediated transport > MFS superfamily > SP family > hexose transporter (SGB/GlcT) (4):
DDU556G0624, DDU774G0010, DDU512G0153, DDU821G0001

Solute transport > carrier-mediated transport > MFS superfamily > SP family > hexose transporter (VGT) (3):
DDU659G0022, DDU613G0162, DDU743G0107

Solute transport > carrier-mediated transport > MFS superfamily > SP family > inositol transporter (INT) (6):
- DDU060G0001
- DDU064G0006
- DDU062G0004
- DDU145G0006
- DDU693G0411
- DDU407G0567

Solute transport > carrier-mediated transport > MFS superfamily > SP family > monosaccharide transporter (AZT) (5):
DDU469G0299 DDU002G0036 DDU915G0001 DDU689G0329 DDU556G0980

Solute transport > carrier-mediated transport > MFS superfamily > SP family > monosaccharide transporter (ERD6) (4):
- DDU524G0029
- DDU027G0049
- DDU431G0009
- DDU256G0250

Solute transport > carrier-mediated transport > MFS superfamily > SP family > monosaccharide transporter (STP) (42):
- DDU809G0003
- DDU258G0066
- DDU468G0001
- DDU544G0099
- DDU693G0743
- DDU914G0273
- DDU866G0052
- DDU643G0099
- DDU544G0031
- DDU550G0693
- DDU244G0006
- DDU550G0049
- DDU693G0181
- DDU824G0011
- DDU599G0023
- DDU893G0015
- DDU599G0021
- DDU693G0649
- DDU739G0571
- DDU274G0410
- DDU544G0028
- DDU550G0295
- DDU273G0249
- DDU544G0038
- DDU002G0441
- DDU544G0024
- DDU506G0375
- DDU509G0104
- DDU550G0772
- DDU879G0048
- DDU550G0456
- DDU801G0188
- DDU468G0012
- DDU152G0012
- DDU544G0020
- DDU502G0017
- DDU377G0005
- DDU693G0774
- DDU544G0004
- DDU314G0049
- DDU550G0067
- DDU681G0242

Solute transport > carrier-mediated transport > MFS superfamily > SP family > polyol/monosaccharide transporter (PLT) (5):
DDU273G0142, DDU273G0240, DDU273G0015, DDU394G0039, DDU801G0294

Identifier: 24.2.2.1
Parent bin: Solute transport > carrier-mediated transport > MFS superfamily
Child terms with annotated genes: Solute transport > carrier-mediated transport > MFS superfamily > SP family > hexose transporter (SGB/GlcT) (4); Solute transport > carrier-mediated transport > MFS superfamily > SP family > hexose transporter (VGT) (3); Solute transport > carrier-mediated transport > MFS superfamily > SP family > inositol transporter (INT) (6); Solute transport > carrier-mediated transport > MFS superfamily > SP family > monosaccharide transporter (AZT) (5); Solute transport > carrier-mediated transport > MFS superfamily > SP family > monosaccharide transporter (ERD6) (4); Solute transport > carrier-mediated transport > MFS superfamily > SP family > monosaccharide transporter (STP) (42); Solute transport > carrier-mediated transport > MFS superfamily > SP family > polyol/monosaccharide transporter (PLT) (5)
